Selenocysteinyl-tRNA(Sec) biosynthesis in Stenotrophomonas pictorum JCM 9942

Class: Aminoacyl-tRNA biosynthesis. Proteins placed by automatic annotation (unreviewed entries).

Sub-pathway: L-seryl-tRNA(Sec) from L-serine and tRNA(Sec)
Step 1 of 1: serine--tRNA ligase (EC 6.1.1.11). Genes: serS (ARC78_13975, A0A0R0AE69)
  tRNA(Ser) + L-serine + ATP = L-seryl-tRNA(Ser) + AMP + diphosphate + H(+) [RHEA:12292]
  tRNA(Sec) + L-serine + ATP = L-seryl-tRNA(Sec) + AMP + diphosphate + H(+) [RHEA:42580]
